Amino acid metabolism > biosynthesis > aspartate family > aspartate-derived amino acids > isoleucine > acetolactate synthase complex
Ananas comosus, MapMan bin assignment (PLAZA 5.0)

Identifier: 4.1.2.2.8.3
Parent bin: Amino acid metabolism > biosynthesis > aspartate family > aspartate-derived amino acids > isoleucine
Child terms with annotated genes: Amino acid metabolism > biosynthesis > aspartate family > aspartate-derived amino acids > isoleucine > acetolactate synthase complex > catalytic subunit (1); Amino acid metabolism > biosynthesis > aspartate family > aspartate-derived amino acids > isoleucine > acetolactate synthase complex > regulatory subunit (1)

Amino acid metabolism > biosynthesis > aspartate family > aspartate-derived amino acids > isoleucine > acetolactate synthase complex > catalytic subunit (1):
Aco003655

Amino acid metabolism > biosynthesis > aspartate family > aspartate-derived amino acids > isoleucine > acetolactate synthase complex > regulatory subunit (1):
LOC109726299
